One subsystem of KBase model GCF_000238995.1, a genome-scale metabolic model of Mycoplasma haemocanis str. Illinois: 3 reactions.
The model file names no subsystems; reactions are grouped by the subsystem or pathway that their identifiers have in BiGG, VMH, KEGG or MetaCyc, so a group may be only a fragment of its pathway.

1. glutamate racemase, EC 5.1.1.3
   L-Glutamate → D-Glutamate  (cytosol)

2. UDP-N-acetylmuramoyl-L-alanine:D-glutamate ligase(ADP-forming), EC 6.3.2.9
   ATP + D-Glutamate + UDP-N-acetylmuramoyl-L-alanine → ADP + Phosphate + H+ + UDP-N-acetylmuramoyl-L-alanyl-D-glutamate  (cytosol)

3. UDP-N-acetylmuramate:L-alanine ligase (ADP-forming), EC 6.3.2.8
   ATP + L-Alanine + UDP-MurNAc → ADP + Phosphate + H+ + UDP-N-acetylmuramoyl-L-alanine  (cytosol)

Subsystem: D-Glutamine and D-glutamate metabolism